A KEGG organism pathway
Organism: Superficieibacter sp. HKU1 (Prokaryotes > Bacteria > Enterobacteria > Superficieibacter)
Projected from a reference pathway through KEGG orthologs, so not all of it need apply to this organism.

Interactions and regulation (reference wiring, genes placed by orthology):
* Key: -> activation, -| inhibition, => induced expression, =| repressed expression, --- binding, -+- dissociation, ..> indirect effect, -/- lost interaction, ... state change.
* qseC -> qseB; kdpE; glrR (phosphorylation)
* qseB => flhD; flhC
* qseE -> glrR (phosphorylation)
* luxS is linked to R-THMF (relation type not given)
* R-THMF is linked to lsrR (relation type not given)
* lsrR =| lsrA; lsrB; lsrC; lsrD; lsrF; lsrG; lsrK; lsrR
* pdeR ..> P0H77_16530 [bapA]/P0H77_16535 [bapA]
* crp => zur

Genes:
* luxS (P0H77_16715): S-ribosylhomocysteine lyase [K07173; EC 4.4.1.21]
* hfq (P0H77_20615): RNA chaperone Hfq [K03666]
* P0H77_10050: anthranilate synthase component 1 [K01657; EC 4.1.3.27]
* aroG (P0H77_07805): 3-deoxy-7-phosphoheptulonate synthase AroG [K01626; EC 2.5.1.54]
* aroH (P0H77_11935): 3-deoxy-7-phosphoheptulonate synthase AroH [K01626; EC 2.5.1.54]
* aroF (P0H77_16190): 3-deoxy-7-phosphoheptulonate synthase AroF [K01626; EC 2.5.1.54]
* qseC (P0H77_18995): quorum sensing histidine kinase QseC [K07645; EC 2.7.13.3]
* qseB (P0H77_18990): quorum sensing response regulator transcription factor QseB [K07666]
* qseE (P0H77_15955): two component system sensor histidine kinase QseE/GlrK [K07711; EC 2.7.13.3]
* glrR (P0H77_15945): two-component system response regulator GlrR [K07715]
* flhD (P0H77_13110): flagellar transcriptional regulator FlhD [K02403]
* flhC (P0H77_13105): flagellar transcriptional regulator FlhC [K02402]
* kdpE (P0H77_07550): two-component system response regulator KdpE [K07667]
* sdiA (P0H77_13275): transcriptional regulator SdiA [K07782]
* lsrB (P0H77_00650): autoinducer 2 ABC transporter substrate-binding protein LsrB [K10555]
* lsrC (P0H77_00640): autoinducer 2 ABC transporter permease LsrC [K10556]
* lsrD (P0H77_00645): autoinducer 2 ABC transporter permease LsrD [K10557]
* lsrA (P0H77_00635): autoinducer 2 ABC transporter ATP-binding protein LsrA [K10558]
* lsrK (P0H77_00625): autoinducer-2 kinase [K11216; EC 2.7.1.189]
* lsrR (P0H77_00630): transcriptional regulator LsrR [K11531]
* lsrF (P0H77_00655): 3-hydroxy-5-phosphonooxypentane-2,4-dione thiolase [K08321; EC 2.3.1.245]
* lsrG (P0H77_00660): (4S)-4-hydroxy-5-phosphonooxypentane-2,3-dione isomerase [K11530; EC 5.3.1.32]
* trbJ (P0H77_15650): P-type conjugative transfer protein TrbJ [K20266]
* trbL (P0H77_15660): P-type conjugative transfer protein TrbL [K07344]
* P0H77_17045: ABC transporter substrate-binding protein [K02055]
* P0H77_17035: ABC transporter permease [K02053]
* P0H77_17040: ABC transporter permease [K02054]
* P0H77_17075: ABC transporter ATP-binding protein [K02052]
* livJ (P0H77_01670): branched chain amino acid ABC transporter substrate-binding protein LivJ [K01999]
* livK (P0H77_01695): high-affinity branched-chain amino acid ABC transporter substrate-binding protein LivK [K01999]
* livH (P0H77_01700): high-affinity branched-chain amino acid ABC transporter permease LivH [K01997]
* livM (P0H77_01705): branched chain amino acid ABC transporter permease LivM [K01998]
* livG (P0H77_01710): high-affinity branched-chain amino acid ABC transporter ATP-binding protein LivG [K01995]
* livF (P0H77_01715): high-affinity branched-chain amino acid ABC transporter ATP-binding protein LivF [K01996]
* rcsA (P0H77_13430): transcriptional regulator RcsA [K07781]
* pdeR (P0H77_10160): cyclic di-GMP phosphodiesterase [K14051; EC 3.1.4.52]
* P0H77_16530: Ig-like domain-containing protein [K20276]
* P0H77_16535: Ig-like domain-containing protein [K20276]
* fadD (P0H77_12625): long-chain-fatty-acid--CoA ligase FadD [K01897; EC 6.2.1.3]
* crp (P0H77_02220): cAMP-activated global transcriptional regulator CRP [K10914]
* zur (P0H77_21160): zinc uptake transcriptional repressor Zur [K09823]
* ribA (P0H77_10115): GTP cyclohydrolase II [K01497; EC 3.5.4.25]
* ribD (P0H77_05950): bifunctional diaminohydroxyphosphoribosylaminopyrimidine deaminase/5-amino-6-(5-phosphoribosylamino)uracil reductase RibD [K11752; EC 3.5.4.26, 1.1.1.193]
* P0H77_10870: DMT family transporter [K09936]
* P0H77_10635: efflux transporter outer membrane subunit [K18139]
* mdtQ (P0H77_14340): multidrug resistance outer membrane protein MdtQ [K18139]
* P0H77_08915: ABC transporter substrate-binding protein [K15580]
* P0H77_10325: peptide ABC transporter substrate-binding protein [K15580]
* oppA (P0H77_12085): oligopeptide ABC transporter substrate-binding protein OppA [K15580]
* oppB (P0H77_12080): oligopeptide ABC transporter permease OppB [K15581]
* oppC (P0H77_12075): oligopeptide ABC transporter permease OppC [K15582]
* P0H77_12070: ABC transporter ATP-binding protein [K15583]
* oppF (P0H77_12065): murein tripeptide/oligopeptide ABC transporter ATP-binding protein OppF [K10823]
* P0H77_05500: ABC transporter substrate-binding protein [K02035]
* P0H77_06875: ABC transporter substrate-binding protein [K02035]
* P0H77_20545: ABC transporter substrate-binding protein [K02035]
* P0H77_05505: ABC transporter permease [K02033]
* P0H77_06880: ABC transporter permease [K02033]
* P0H77_20540: ABC transporter permease [K02033]
* P0H77_05510: ABC transporter permease [K02034]
* P0H77_06885: ABC transporter permease [K02034]
* P0H77_20535: ABC transporter permease [K02034]
* P0H77_05490: ABC transporter ATP-binding protein [K02031]
* P0H77_06895: ABC transporter ATP-binding protein [K02031]
* P0H77_20530: ABC transporter ATP-binding protein [K02031]
* P0H77_05495: ATP-binding cassette domain-containing protein [K02032]
* P0H77_06890: ABC transporter ATP-binding protein [K02032]
* P0H77_20525: ATP-binding cassette domain-containing protein [K02032]
* P0H77_09155: tagatose 1,6-diphosphate aldolase [K01635; EC 4.1.2.40]
* yidC (P0H77_23140): membrane protein insertase YidC [K03217]
* secE (P0H77_21595): preprotein translocase subunit SecE [K03073]
* secG (P0H77_20060): preprotein translocase subunit SecG [K03075]
* secY (P0H77_02500): preprotein translocase subunit SecY [K03076]
* yajC (P0H77_05880): preprotein translocase subunit YajC [K03210]
* secA (P0H77_04635): preprotein translocase subunit SecA [K03070; EC 7.4.2.8]
* ftsY (P0H77_01645): signal recognition particle-docking protein FtsY [K03110]
* secB (P0H77_00975): protein-export chaperone SecB [K03071]
* ffh (P0H77_16225): signal recognition particle protein [K03106; EC 3.6.5.4]

The pathway described above: Quorum sensing - Superficieibacter sp. HKU1
KEGG pathway supe02024
Class: Cellular Processes > Cellular community - prokaryotes
